GDP-L-fucose biosynthesis I (from GDP-D-mannose)

Organism: Nelumbo nucifera
Source: SacredlotusCyc enzyme list, placed on PMN pathways by enzyme name (computationally predicted pathway/genome database)

Identifier: PWY-66
Synonyms: GDP-L-fucose biosynthesis I (de novo synthesis)
Pathway class: GDP-sugar Biosynthesis
Linked pathways: GDP-α-D-mannose -> GDP-mannose biosynthesis; GDP-α-D-mannose -> GDP-mannose biosynthesis
Evidence in the reference record: experimental

Summary (from the reference record of this pathway):
General Information: L-Fucose is an important monosaccharide found in a diverse array of organisms. It is a carbohydrate component of bacterial lipopolysaccharides, mammalian and plant glycoproteins (such as the human antigenic glycoproteins or glycolipids of erythrocyte membranes) and various plant cell wall polysaccharides. It is found in xyloglucans and rhamnogalacturonans I and II. Fucosylation is performed by fucosyltransferases which require the activated form GDP-L-fucose (GDP-Fuc) as the donor substrate. The formation of UDP-Fuc occurs via two routes: a) a de novo synthesis route from GDP-D-mannose (this pathway), and b) a salvage pathway leading to the formation of UDP-Fuc from free L-fucose (GDP-L-fucose biosynthesis II (from L-fucose)). Key Notes on the Enzymes: The de novo synthesis of GDP-Fuc from GDP-D-mannose (GDP-Man) comprises three catalytic steps, a 4,6-dehydration, a 3,5-epimerization, and a 4-reduction. The first reaction step is catalyzed by GDP-D-mannose-4,6-dehydratase which involved the formation of the intermediate GDP-4-keto-6-deoxy-D-mannose. In Arabidopsis, the MUR1 encodes a protein which was shown to possess this catalytic activity. In Arabidopsis, E.coli and humans, the second and third reactions steps have been shown to be catalyzed by a single bifunctional polypeptide: GDP-4-keto-6-deoxymannose-3,5-epimerase-4-reductase [PMID 12881408, 9525924, 8910301]. The coexpression of Arabidopsis thaliana MUR1 and GER1 (encoding for GDP-4-keto-6-deoxymannose-3,5-epimerase-4-reductase) genes in yeast cells led to the production of GDP-Fuc from GDP-Man [PMID 12881408].

Steps:
1. GDP-α-D-mannose => GDP-4-dehydro-α-D-rhamnose + H2O (EC 4.2.1.47; GDPMANDEHYDRA-RXN)
   enzyme: GDP-mannose 4,6-dehydratase, encoded by LOC104588090, LOC104590106, LOC104607483
2. GDP-4-dehydro-α-D-rhamnose => GDP-4-dehydro-6-deoxy-β-L-galactose (EC 5; FCLEPIM-RXN)
   enzyme: GDP-L-fucose synthase, encoded by LOC104586963
3. GDP-4-dehydro-6-deoxy-β-L-galactose + NADPH + H+ => GDP-β-L-fucose + NADP+ (EC 1; FCLREDUCT-RXN)
   enzyme: GDP-L-fucose synthase, encoded by LOC104586963

Genes (4): LOC104588090, LOC104590106, LOC104607483, LOC104586963
